A KEGG organism pathway
Organism: Sceloporus undulatus (fence lizard) (Eukaryotes > Animals > Reptiles > Squamata)
Derived from the reference map by orthology, which does not show that the pathway is active here.

## Interactions and regulation (reference wiring, genes placed by orthology)
  CUBN binds AMN.
  Cyanocobalamin/Methylcobalamin/Cobamide coenzyme binds the complex of CBLIF + CUBN.
  CBLIF binds Cyanocobalamin/Methylcobalamin/Cobamide coenzyme.
  CBLIF dissociates from Cyanocobalamin/Methylcobalamin/Cobamide coenzyme.
  Cyanocobalamin/Methylcobalamin/Cobamide coenzyme binds MMACHC.
  TCN2 binds Cyanocobalamin/Methylcobalamin/Cobamide coenzyme.
  Retinol binds RBP2.

## Genes
  LRAT (121931889): phosphatidylcholine-retinol O-acyltransferase [K00678; EC 2.3.1.135]
  BTD (121934088): biotinidase [K01435; EC 3.5.1.12]
  ABCC1 (121914219): ATP-binding cassette, subfamily C (CFTR/MRP), member 1 [K05665; EC 7.6.2.3]
  ABCD4 (121935732): lysosomal cobalamin transporter ABCD4 isoform X1 [K05678; EC 7.6.2.8]
  APOA1 (121935513): apolipoprotein A-I [K08757]
  SCARB1 (121916630): scavenger receptor class B, member 1 [K13885]
  121926104: pancreatic triacylglycerol lipase [K14073; EC 3.1.1.3]
  SLC5A6 (121921780): solute carrier family 5 (sodium-dependent multivitamin transporter), member 6 [K14386]
  APOB (121936955): apolipoprotein B [K14462]
  121927293: glutamate carboxypeptidase II (folate hydrolase 1) [K14592; EC 3.4.17.21]
  SLC19A1 (121917877): solute carrier family 19 (folate transporter), member 1 [K14609]
  SLC19A2 (121926318): solute carrier family 19 (thiamine transporter), member 2/3 [K14610]
  SLC19A3 (121926440): solute carrier family 19 (thiamine transporter), member 2/3 [K14610]
  SLC23A1 (121919079): solute carrier family 23 (nucleobase transporter), member 1 [K14611]
  121931301: solute carrier family 23 (nucleobase transporter), member 1 [K14611]
  SLC46A1 (121916892): MFS transporter, PCFT/HCP family, solute carrier family 46 (folate transporter), member 1 [K14613]
  121918213: MFS transporter, PCFT/HCP family, solute carrier family 46 (folate transporter), member 1 [K14613]
  CBLIF (121922751): gastric intrinsic factor [K14615]
  CUBN (121932926): cubilin [K14616]
  LMBRD1 (121923969): LMBR1 domain-containing protein 1 [K14617]
  MMACHC (121928329): cyanocobalamin reductase (cyanide-eliminating) / alkylcobalamin dealkylase [K14618; EC 1.16.1.6, 2.5.1.151]
  TCN2 (121916555): transcobalamin-2 [K14619]
  SLC52A3 (121929577): riboflavin transporter 2 [K14620]
  121929720: riboflavin transporter 2 [K14620]
  PLB1 (121914652): phospholipase B1, membrane-associated [K14621; EC 3.1.1.4, 3.1.1.5]
  RBP2 (121927266): retinol binding protein 2 [K14622]
  AMN (121933054): protein amnionless [K18259]

The pathway described above: Vitamin digestion and absorption - Sceloporus undulatus (fence lizard)
KEGG pathway sund04977
Class: Organismal Systems > Digestive system
